Organism: Salvia hispanica

Inferred computationally, by protein orthology, from the curated rice pathway; names of forms and residue numbers follow that pathway's proteins.

Steps:

Step 1: homogalacturonan + UDP-xyl => xylogalacturonan + UDP
Inputs: homogalacturonan + UDP-Xyl
Outputs: xylogalacturonan + UDP
Compartment: Golgi lumen
Catalysed by: xylosyltransferase, UDP-xylosyltransferase activity
Where:
  UDP-Xyl = UDP-alpha-D-xylose(2-)
  xylosyltransferase = any of g35096, g41088

Genes (2): g35096, g41088

Name of the pathway: Xylogalacturonan biosynthesis
Plant Reactome R-SHI-5655010; GO: xylogalacturonan metabolic process (GO:0010398)

Part of: Carbohydrate metabolism